Pathway: Lysine biosynthesis - Hydrogenobacter thermophilus
KEGG pathway hte00300
Organism: Hydrogenobacter thermophilus (Prokaryotes > Bacteria > Aquificota > Hydrogenobacter)
Projected from a reference pathway through KEGG orthologs, so not all of it need apply to this organism.
Class: Metabolism > Amino acid metabolism

Lysine biosynthesis, DAP aminotransferase pathway, aspartate => lysine (module M00527, complete in this genome):
(1) L-Aspartate => 4-Phospho-L-aspartate. ATP + L-Aspartate <=> ADP + 4-Phospho-L-aspartate (R00480, EC 2.7.2.4). Catalysed by aspartate kinase: Hydth_0438.
(2) 4-Phospho-L-aspartate => L-Aspartate 4-semialdehyde. L-Aspartate 4-semialdehyde + Orthophosphate + NADP+ <=> 4-Phospho-L-aspartate + NADPH + H+ (R02291, EC 1.2.1.11). Catalysed by aspartate-semialdehyde dehydrogenase: Hydth_0588.
(3) L-Aspartate 4-semialdehyde => (2S,4S)-4-Hydroxy-2,3,4,5-tetrahydrodipicolinate. L-Aspartate 4-semialdehyde + Pyruvate <=> (2S,4S)-4-Hydroxy-2,3,4,5-tetrahydrodipicolinate + H2O (R10147, EC 4.3.3.7). Catalysed by 4-hydroxy-tetrahydrodipicolinate synthase: Hydth_1223.
(4) (2S,4S)-4-Hydroxy-2,3,4,5-tetrahydrodipicolinate => 2,3,4,5-Tetrahydrodipicolinate. 2,3,4,5-Tetrahydrodipicolinate + NAD+ + H2O <=> (2S,4S)-4-Hydroxy-2,3,4,5-tetrahydrodipicolinate + NADH + H+ (R04198, EC 1.17.1.8). Catalysed by 4-hydroxy-tetrahydrodipicolinate reductase: Hydth_0142. Alternatively: 2,3,4,5-Tetrahydrodipicolinate + NADP+ + H2O <=> (2S,4S)-4-Hydroxy-2,3,4,5-tetrahydrodipicolinate + NADPH + H+ (R04199, EC 1.17.1.8). Catalysed by 4-hydroxy-tetrahydrodipicolinate reductase: Hydth_0142.
(5) 2,3,4,5-Tetrahydrodipicolinate <=> LL-2,6-Diaminoheptanedioate. LL-2,6-Diaminoheptanedioate + 2-Oxoglutarate <=> 2,3,4,5-Tetrahydrodipicolinate + L-Glutamate + H2O (R07613, EC 2.6.1.83). Catalysed by LL-diaminopimelate aminotransferase: Hydth_0355.
(6) LL-2,6-Diaminoheptanedioate <=> meso-2,6-Diaminoheptanedioate (R02735, EC 5.1.1.7). Catalysed by diaminopimelate epimerase: Hydth_1758.
(7) meso-2,6-Diaminoheptanedioate => L-Lysine. meso-2,6-Diaminoheptanedioate <=> L-Lysine + CO2 (R00451, EC 4.1.1.20). Catalysed by diaminopimelate decarboxylase: Hydth_0082.

Further reactions:
- N-Succinyl-2-L-amino-6-oxoheptanedioate <=> N-Succinyl-LL-2,6-diaminoheptanedioate. N-Succinyl-LL-2,6-diaminoheptanedioate + 2-Oxoglutarate <=> N-Succinyl-2-L-amino-6-oxoheptanedioate + L-Glutamate (R04475, EC 2.6.1.17). Catalysed by acetylornithine/N-succinyldiaminopimelate aminotransferase: Hydth_0423.
- meso-2,6-Diaminoheptanedioate => UDP-N-acetylmuramoyl-L-alanyl-gamma-D-glutamyl-meso-2,6-diaminopimelate. ATP + UDP-N-acetylmuramoyl-L-alanyl-D-glutamate + meso-2,6-Diaminoheptanedioate <=> ADP + Orthophosphate + UDP-N-acetylmuramoyl-L-alanyl-gamma-D-glutamyl-meso-2,6-diaminopimelate (R02788, EC 6.3.2.13). Catalysed by UDP-N-acetylmuramoyl-L-alanyl-D-glutamate--2,6-diaminopimelate ligase: Hydth_1190.
- UDP-N-acetylmuramoyl-L-alanyl-gamma-D-glutamyl-meso-2,6-diaminopimelate => UDP-N-acetylmuramoyl-L-alanyl-D-glutamyl-6-carboxy-L-lysyl-D-alanyl-D-alanine. ATP + UDP-N-acetylmuramoyl-L-alanyl-gamma-D-glutamyl-meso-2,6-diaminopimelate + D-Alanyl-D-alanine <=> ADP + Orthophosphate + UDP-N-acetylmuramoyl-L-alanyl-D-glutamyl-6-carboxy-L-lysyl-D-alanyl-D-alanine (R04617, EC 6.3.2.10). Catalysed by UDP-N-acetylmuramoyl-tripeptide--D-alanyl-D-alanine ligase: Hydth_1713.
- L-Homoserine <=> L-Aspartate 4-semialdehyde. L-Homoserine + NAD+ <=> L-Aspartate 4-semialdehyde + NADH + H+ (R01773, EC 1.1.1.3). Catalysed by homoserine dehydrogenase: Hydth_0311.
- L-Homoserine <=> L-Aspartate 4-semialdehyde. L-Homoserine + NADP+ <=> L-Aspartate 4-semialdehyde + NADPH + H+ (R01775, EC 1.1.1.3). Catalysed by homoserine dehydrogenase: Hydth_0311.

Modules complete in this genome:
- Lysine biosynthesis, DAP aminotransferase pathway, aspartate => lysine (M00527)
